A KEGG organism pathway
Organism: Lysinibacter sp. HNR (Prokaryotes > Bacteria > Actinomycetota > Lysinibacter)
Projected from a reference pathway through KEGG orthologs, so not all of it need apply to this organism.
Only part of this genome's gene assignments is listed here.

Reaction sequence 1:
(1) D-Galactose <=> alpha-D-Galactose (R10619, EC 5.1.3.3). Catalysed by aldose 1-epimerase: FrondiHNR_02105.
(2) alpha-D-Galactose => alpha-D-Galactose 1-phosphate. ATP + alpha-D-Galactose <=> ADP + alpha-D-Galactose 1-phosphate (R01092, EC 2.7.1.6). Catalysed by galactokinase: galK (FrondiHNR_11040).
(3) alpha-D-Galactose 1-phosphate + UDP-glucose <=> UDP-alpha-D-galactose + D-Glucose 1-phosphate. UDP-glucose + alpha-D-Galactose 1-phosphate <=> D-Glucose 1-phosphate + UDP-alpha-D-galactose (R00955, EC 2.7.7.12). Catalysed by UDPglucose--hexose-1-phosphate uridylyltransferase: galT (FrondiHNR_11045).
(4) UDP-alpha-D-galactose <=> UDP-glucose. UDP-glucose <=> UDP-alpha-D-galactose (R00291, EC 5.1.3.2). Catalysed by UDP-glucose 4-epimerase: FrondiHNR_03970, galE (FrondiHNR_11055).

Further reactions:
* D-Tagatose 6-phosphate <=> D-Tagatose 1,6-bisphosphate. D-Tagatose 6-phosphate + ATP <=> D-Tagatose 1,6-bisphosphate + ADP (R03236, EC 2.7.1.11). Catalysed by ATP-dependent phosphofructokinase / diphosphate-dependent phosphofructokinase: FrondiHNR_09195.
* D-Galactose <=> D-Tagatose (R13545, EC 5.3.1.4). Catalysed by L-arabinose isomerase: araA (FrondiHNR_01995).
* alpha-D-Glucose <=> alpha-D-Glucose 6-phosphate. ATP + alpha-D-Glucose <=> ADP + alpha-D-Glucose 6-phosphate (R01786, EC 2.7.1.2). Catalysed by glucokinase: FrondiHNR_00935, FrondiHNR_03625, FrondiHNR_03695, FrondiHNR_09485.
* Galactan => D-Galactose. Galactan + H2O <=> D-Galactose + Galactan (R01105, EC 3.2.1.23). Catalysed by beta-galactosidase: FrondiHNR_11065.
* alpha-D-Galactosyl-(1->3)-1D-myo-inositol <=> D-Galactose + myo-Inositol. alpha-D-Galactosyl-(1->3)-1D-myo-inositol + H2O <=> myo-Inositol + D-Galactose (R01194, EC 3.2.1.22). Catalysed by alpha-galactosidase: FrondiHNR_11085.
* Raffinose => Sucrose. Raffinose + H2O <=> D-Galactose + Sucrose (R01103, EC 3.2.1.22). Catalysed by alpha-galactosidase: FrondiHNR_11085.
* Sucrose => D-Glucose + D-Fructose. Sucrose + H2O <=> D-Fructose + D-Glucose (R00801, EC 3.2.1.20). Catalysed by alpha-glucosidase: FrondiHNR_01595, FrondiHNR_10710.
* Melibiose => D-Galactose + D-Glucose. Melibiose + H2O <=> D-Galactose + D-Glucose (R01101, EC 3.2.1.22). Catalysed by alpha-galactosidase: FrondiHNR_11085.
* Stachyose => D-Galactose + Raffinose. Stachyose + H2O <=> Raffinose + D-Galactose (R03634, EC 3.2.1.22). Catalysed by alpha-galactosidase: FrondiHNR_11085.
* D-Gal alpha 1->6D-Gal alpha 1->6D-Glucose => Melibiose + D-Galactose. D-Gal alpha 1->6D-Gal alpha 1->6D-Glucose + H2O <=> D-Galactose + Melibiose (R05549, EC 3.2.1.22). Catalysed by alpha-galactosidase: FrondiHNR_11085.
* D-Glucose 1-phosphate <=> UDP-glucose. UTP + D-Glucose 1-phosphate <=> Diphosphate + UDP-glucose (R00289, EC 2.7.7.9). Catalysed by UTP--glucose-1-phosphate uridylyltransferase: galU (FrondiHNR_04260).
* D-Glucose 1-phosphate <=> alpha-D-Glucose 6-phosphate (R00959, EC 5.4.2.2). Catalysed by phosphoglucomutase: pgm (FrondiHNR_01040).
* 3-beta-D-Galactosyl-sn-glycerol <=> Glycerol + D-Galactose. 3-beta-D-Galactosyl-sn-glycerol + H2O <=> D-Galactose + Glycerol (R01104, EC 3.2.1.22). Catalysed by alpha-galactosidase: FrondiHNR_11085.
* Epimelibiose <=> D-Mannose + D-Galactose. Epimelibiose + H2O <=> D-Mannose + D-Galactose (R01329, EC 3.2.1.22). Catalysed by alpha-galactosidase: FrondiHNR_11085.
* Melibiitol <=> D-Sorbitol + D-Galactose. Melibiitol + H2O <=> D-Sorbitol + D-Galactose (R02926, EC 3.2.1.22). Catalysed by alpha-galactosidase: FrondiHNR_11085.

The pathway described above: Galactose metabolism - Lysinibacter sp. HNR
KEGG pathway lyh00052
Class: Metabolism > Carbohydrate metabolism

Modules complete in this genome:
* Galactose degradation, Leloir pathway, galactose => alpha-D-glucose-1P (M00632)
* UDP-Gal biosynthesis, Gal => UDP-Gal (M00554)
